One subsystem of Aeromonas_bestiarum_S9_bc9_testmultiplegenomes (TheMEMOLab/SalmonMicrobialGenomeAtlas_SMGA), a genome-scale metabolic model of Aeromonas bestiarum: 38 reactions and 42 genes.

reaction | equation | compartment | EC | gene rule | PMID
6-phospho-beta-glucosidase | H2O + Salicin 6-phosphate => 2-(Hydroxymethyl)phenol + D-Glucose 6-phosphate | cytosol | 3.2.1.86 | Aeromonas_bestiarum_S9_bc9__testmultiplegenomes.RAST.CDS.1525 | -
Glucose-6-Phosphate Isomerase | D-Glucose 6-phosphate <=> D-Fructose 6-phosphate | cytosol | 5.3.1.9 | Aeromonas_bestiarum_S9_bc9__testmultiplegenomes.RAST.CDS.3548 | -
beta-D-Glucose 6-phosphate ketol-isomerase | beta-D-glucose 6-phosphate <=> D-Fructose 6-phosphate | cytosol | 5.3.1.9 | Aeromonas_bestiarum_S9_bc9__testmultiplegenomes.RAST.CDS.3548 | -
Phosphofructokinase | ATP + D-Fructose 6-phosphate => ADP + D-Fructose 1,6-bisphosphate + H+ | cytosol | 2.7.1.11 | Aeromonas_bestiarum_S9_bc9__testmultiplegenomes.RAST.CDS.1232 | -
Fructose-Bisphosphate Aldolase | D-Fructose 1,6-bisphosphate <=> Dihydroxyacetone phosphate + Glyceraldehyde 3-phosphate | cytosol | 4.1.2.13 | Aeromonas_bestiarum_S9_bc9__testmultiplegenomes.RAST.CDS.2885 | -
Triose-Phosphate Isomerase | Dihydroxyacetone phosphate <=> Glyceraldehyde 3-phosphate | cytosol | 5.3.1.1 | Aeromonas_bestiarum_S9_bc9__testmultiplegenomes.RAST.CDS.181 or Aeromonas_bestiarum_S9_bc9__testmultiplegenomes.RAST.CDS.1233 | -
Glyceraldehyde-3-Phosphate Dehydrogenase | Glyceraldehyde 3-phosphate + NAD+ + phosphate <=> 3-Phospho-D-glyceroyl phosphate + H+ + NADH | cytosol | 1.2.1.12, 1.2.1.59 | Aeromonas_bestiarum_S9_bc9__testmultiplegenomes.RAST.CDS.4356 | -
Acylphosphatase | 3-Phospho-D-glyceroyl phosphate + H2O => 3-Phospho-D-glycerate + H+ + phosphate | cytosol | 3.6.1.7 | Aeromonas_bestiarum_S9_bc9__testmultiplegenomes.RAST.CDS.1391 or Aeromonas_bestiarum_S9_bc9__testmultiplegenomes.RAST.CDS.1662 | -
Phosphoglycerate Kinase | 3-Phospho-D-glycerate + ATP <=> 3-Phospho-D-glyceroyl phosphate + ADP | cytosol | 2.7.2.3 | Aeromonas_bestiarum_S9_bc9__testmultiplegenomes.RAST.CDS.2886 | -
D-Glyceraldehyde-3-phosphate:NADP+ oxidoreductase(phosphorylating) | Glyceraldehyde 3-phosphate + NADP+ + phosphate <=> 3-Phospho-D-glyceroyl phosphate + H+ + NADPH | cytosol | - | Aeromonas_bestiarum_S9_bc9__testmultiplegenomes.RAST.CDS.123 | -
Phosphoglycerate Mutase | D-Glycerate 2-phosphate <=> 3-Phospho-D-glycerate | cytosol | 5.4.2.1, 5.4.2.11, 5.4.2.12 | Aeromonas_bestiarum_S9_bc9__testmultiplegenomes.RAST.CDS.1260 or Aeromonas_bestiarum_S9_bc9__testmultiplegenomes.RAST.CDS.3408 | -
Fructose-Bisphosphatase | D-Fructose 1,6-bisphosphate + H2O => D-Fructose 6-phosphate + phosphate | cytosol | 3.1.3.11 | Aeromonas_bestiarum_S9_bc9__testmultiplegenomes.RAST.CDS.1582 or Aeromonas_bestiarum_S9_bc9__testmultiplegenomes.RAST.CDS.3235 | -
Phosphoglucomutase | D-Glucose 1-phosphate <=> D-Glucose 6-phosphate | cytosol | 5.4.2.2, 5.4.2.5, 5.4.2.8 | Aeromonas_bestiarum_S9_bc9__testmultiplegenomes.RAST.CDS.2011 | -
Salicin 6 phosphate glucohydrolase | H2O + Salicin 6-phosphate => 2-(Hydroxymethyl)phenol + beta-D-glucose 6-phosphate | cytosol | - | Aeromonas_bestiarum_S9_bc9__testmultiplegenomes.RAST.CDS.1525 | -
Arbutin 6-phosphate glucohydrolase | Arbutin 6-phosphate + H2O => D-Glucose 6-phosphate + Hydroquinone | cytosol | 3.2.1.86 | Aeromonas_bestiarum_S9_bc9__testmultiplegenomes.RAST.CDS.1525 | -
Arbutin 6-phosphate glucohydrolase | Arbutin 6-phosphate + H2O => beta-D-glucose 6-phosphate + Hydroquinone | cytosol | - | Aeromonas_bestiarum_S9_bc9__testmultiplegenomes.RAST.CDS.1525 | -
alcohol dehydrogenase (ethanol) | Ethanol + NAD+ <=> Acetaldehyde + H+ + NADH | cytosol | 1.1.1.1, 1.1.1.71 | (Aeromonas_bestiarum_S9_bc9__testmultiplegenomes.RAST.CDS.934 or Aeromonas_bestiarum_S9_bc9__testmultiplegenomes.RAST.CDS.2098) or Aeromonas_bestiarum_S9_bc9__testmultiplegenomes.RAST.CDS.2046 | -
Aldehyde Dehydrogenase (Acetaldehyde, NAD) | Acetaldehyde + H2O + NAD+ => Acetate + 2 H+ + NADH | cytosol | 1.2.1.3, 1.2.1.5 | Aeromonas_bestiarum_S9_bc9__testmultiplegenomes.RAST.CDS.2372 or Aeromonas_bestiarum_S9_bc9__testmultiplegenomes.RAST.CDS.3462 or Aeromonas_bestiarum_S9_bc9__testmultiplegenomes.RAST.CDS.2042 | -
Acetate:CoA ligase (ADP-forming) | Acetate + ATP + CoA => Acetyl-CoA + ADP + phosphate | cytosol | - | Aeromonas_bestiarum_S9_bc9__testmultiplegenomes.RAST.CDS.1297 | -
pyruvate dehydrogenase (dihydrolipoamide) reversible | S-Acetyldihydrolipoamide + CoA <=> Acetyl-CoA + dihydrolipoamide | cytosol | 2.3.1.12, 2.3.1.168 | Aeromonas_bestiarum_S9_bc9__testmultiplegenomes.RAST.CDS.4131 | -
pyruvate dehydrogenase (dihydrolipoamide dehydrogenase) | dihydrolipoamide + NAD+ => H+ + lipoamide + NADH | cytosol | - | (Aeromonas_bestiarum_S9_bc9__testmultiplegenomes.RAST.CDS.4132 or Aeromonas_bestiarum_S9_bc9__testmultiplegenomes.RAST.CDS.2626) or Aeromonas_bestiarum_S9_bc9__testmultiplegenomes.RAST.CDS.4132 | -
Acetyl Coenzyme A Synthetase | Acetate + ATP + CoA => Acetyl-CoA + AMP + Diphosphate | cytosol | 6.2.1.1 | Aeromonas_bestiarum_S9_bc9__testmultiplegenomes.RAST.CDS.142 or Aeromonas_bestiarum_S9_bc9__testmultiplegenomes.RAST.CDS.140 or Aeromonas_bestiarum_S9_bc9__testmultiplegenomes.RAST.CDS.141 | -
Aldehyde Dehydrogenase (Acetaldehyde, NADP) | Acetaldehyde + H2O + NADP+ => Acetate + 2 H+ + NADPH | cytosol | 1.2.1.-, 1.2.1.4, 1.2.1.5 | Aeromonas_bestiarum_S9_bc9__testmultiplegenomes.RAST.CDS.2553 or (Aeromonas_bestiarum_S9_bc9__testmultiplegenomes.RAST.CDS.3195 or Aeromonas_bestiarum_S9_bc9__testmultiplegenomes.RAST.CDS.3875) | -
6-phospho-beta-glucosidase | 6-Phospho-beta-D-glucosyl-(1,4)-D-glucose + H2O => D-Glucose 6-phosphate + D-glucose | cytosol | - | Aeromonas_bestiarum_S9_bc9__testmultiplegenomes.RAST.CDS.1525 | -
aldose 1-epimerase (glucose), reversible | beta D-glucose <=> D-glucose | cytosol | - | Aeromonas_bestiarum_S9_bc9__testmultiplegenomes.RAST.CDS.3844 | -
Hexokinase (D-Glucose:ATP) | ATP + D-glucose => ADP + D-Glucose 6-phosphate + H+ | cytosol | 2.7.1.1, 2.7.1.2 | Aeromonas_bestiarum_S9_bc9__testmultiplegenomes.RAST.CDS.2239 | -
Enolase | D-Glycerate 2-phosphate <=> H2O + Phosphoenolpyruvate | cytosol | 4.2.1.11 | Aeromonas_bestiarum_S9_bc9__testmultiplegenomes.RAST.CDS.2845 | -
Pyruvate Kinase | ADP + H+ + Phosphoenolpyruvate => ATP + Pyruvate | cytosol | 2.7.1.40 | Aeromonas_bestiarum_S9_bc9__testmultiplegenomes.RAST.CDS.426 or Aeromonas_bestiarum_S9_bc9__testmultiplegenomes.RAST.CDS.2241 | -
phosphoenolpyruvate synthase | ATP + H2O + Pyruvate => AMP + 2 H+ + Phosphoenolpyruvate + phosphate | cytosol | 2.7.9.2 | Aeromonas_bestiarum_S9_bc9__testmultiplegenomes.RAST.CDS.855 | -
GTP:Pyruvate O2-Phosphotransferase | GDP + H+ + Phosphoenolpyruvate => GTP + Pyruvate | cytosol | - | Aeromonas_bestiarum_S9_bc9__testmultiplegenomes.RAST.CDS.426 or Aeromonas_bestiarum_S9_bc9__testmultiplegenomes.RAST.CDS.2241 | -
CTP:Pyruvate O2-Phosphotransferase | CDP + H+ + Phosphoenolpyruvate => CTP + Pyruvate | cytosol | - | Aeromonas_bestiarum_S9_bc9__testmultiplegenomes.RAST.CDS.2241 or Aeromonas_bestiarum_S9_bc9__testmultiplegenomes.RAST.CDS.426 | -
UTP:Pyruvate O2-Phosphotransferase | H+ + Phosphoenolpyruvate + UDP => Pyruvate + UTP | cytosol | - | Aeromonas_bestiarum_S9_bc9__testmultiplegenomes.RAST.CDS.2241 or Aeromonas_bestiarum_S9_bc9__testmultiplegenomes.RAST.CDS.426 | -
DATP:Pyruvate O2-Phosphotransferase | dADP + H+ + Phosphoenolpyruvate => dATP + Pyruvate | cytosol | 2.7.1.40 | Aeromonas_bestiarum_S9_bc9__testmultiplegenomes.RAST.CDS.2241 or Aeromonas_bestiarum_S9_bc9__testmultiplegenomes.RAST.CDS.426 | -
DATP:Pyruvate O2-Phosphotransferase | dGDP + H+ + Phosphoenolpyruvate => dGTP + Pyruvate | cytosol | - | Aeromonas_bestiarum_S9_bc9__testmultiplegenomes.RAST.CDS.426 or Aeromonas_bestiarum_S9_bc9__testmultiplegenomes.RAST.CDS.2241 | -
fructose-1-phosphate kinase | ATP + D-Fructose 1-phosphate => ADP + D-Fructose 1,6-bisphosphate + H+ | cytosol | 2.7.1.56 | Aeromonas_bestiarum_S9_bc9__testmultiplegenomes.RAST.CDS.1274 | -
glucose-1-phosphate adenylyltransferase | ATP + D-Glucose 1-phosphate + H+ => ADP alpha-D-glucoside(2-) + Diphosphate | cytosol | 2.7.7.27 | Aeromonas_bestiarum_S9_bc9__testmultiplegenomes.RAST.CDS.4194 or Aeromonas_bestiarum_S9_bc9__testmultiplegenomes.RAST.CDS.798 or Aeromonas_bestiarum_S9_bc9__testmultiplegenomes.RAST.CDS.1631 | -
Phosphofructokinase | ATP + D-Tagatose 6-phosphate => ADP + H+ + D-Tagatose 1,6-biphosphate | cytosol | 2.7.1.11, 2.7.1.144, 2.7.1.56 | Aeromonas_bestiarum_S9_bc9__testmultiplegenomes.RAST.CDS.1232 | -
D-Glyceraldehyde:NAD+ Oxidoreductase Ec:1.2.1.3 | D-Glyceraldehyde + H2O + NAD+ <=> D-glycerate + 2 H+ + NADH | cytosol | - | Aeromonas_bestiarum_S9_bc9__testmultiplegenomes.RAST.CDS.2372 or Aeromonas_bestiarum_S9_bc9__testmultiplegenomes.RAST.CDS.3462 or Aeromonas_bestiarum_S9_bc9__testmultiplegenomes.RAST.CDS.2042 | -

Genes: Aeromonas_bestiarum_S9_bc9__testmultiplegenomes.RAST.CDS.1525, Aeromonas_bestiarum_S9_bc9__testmultiplegenomes.RAST.CDS.1297, Aeromonas_bestiarum_S9_bc9__testmultiplegenomes.RAST.CDS.142, Aeromonas_bestiarum_S9_bc9__testmultiplegenomes.RAST.CDS.140, Aeromonas_bestiarum_S9_bc9__testmultiplegenomes.RAST.CDS.141, Aeromonas_bestiarum_S9_bc9__testmultiplegenomes.RAST.CDS.1391, Aeromonas_bestiarum_S9_bc9__testmultiplegenomes.RAST.CDS.1662, Aeromonas_bestiarum_S9_bc9__testmultiplegenomes.RAST.CDS.934, Aeromonas_bestiarum_S9_bc9__testmultiplegenomes.RAST.CDS.2098, Aeromonas_bestiarum_S9_bc9__testmultiplegenomes.RAST.CDS.2046, Aeromonas_bestiarum_S9_bc9__testmultiplegenomes.RAST.CDS.2372, Aeromonas_bestiarum_S9_bc9__testmultiplegenomes.RAST.CDS.3462, Aeromonas_bestiarum_S9_bc9__testmultiplegenomes.RAST.CDS.2042, Aeromonas_bestiarum_S9_bc9__testmultiplegenomes.RAST.CDS.2553, Aeromonas_bestiarum_S9_bc9__testmultiplegenomes.RAST.CDS.3195, Aeromonas_bestiarum_S9_bc9__testmultiplegenomes.RAST.CDS.3875, Aeromonas_bestiarum_S9_bc9__testmultiplegenomes.RAST.CDS.2845, Aeromonas_bestiarum_S9_bc9__testmultiplegenomes.RAST.CDS.2885, Aeromonas_bestiarum_S9_bc9__testmultiplegenomes.RAST.CDS.1582, Aeromonas_bestiarum_S9_bc9__testmultiplegenomes.RAST.CDS.3235, Aeromonas_bestiarum_S9_bc9__testmultiplegenomes.RAST.CDS.1274, Aeromonas_bestiarum_S9_bc9__testmultiplegenomes.RAST.CDS.3548, Aeromonas_bestiarum_S9_bc9__testmultiplegenomes.RAST.CDS.3844, Aeromonas_bestiarum_S9_bc9__testmultiplegenomes.RAST.CDS.4356, Aeromonas_bestiarum_S9_bc9__testmultiplegenomes.RAST.CDS.123, Aeromonas_bestiarum_S9_bc9__testmultiplegenomes.RAST.CDS.4194, Aeromonas_bestiarum_S9_bc9__testmultiplegenomes.RAST.CDS.798, Aeromonas_bestiarum_S9_bc9__testmultiplegenomes.RAST.CDS.1631, Aeromonas_bestiarum_S9_bc9__testmultiplegenomes.RAST.CDS.2239, Aeromonas_bestiarum_S9_bc9__testmultiplegenomes.RAST.CDS.4131, Aeromonas_bestiarum_S9_bc9__testmultiplegenomes.RAST.CDS.4132, Aeromonas_bestiarum_S9_bc9__testmultiplegenomes.RAST.CDS.2626, Aeromonas_bestiarum_S9_bc9__testmultiplegenomes.RAST.CDS.1232, Aeromonas_bestiarum_S9_bc9__testmultiplegenomes.RAST.CDS.2886, Aeromonas_bestiarum_S9_bc9__testmultiplegenomes.RAST.CDS.1260, Aeromonas_bestiarum_S9_bc9__testmultiplegenomes.RAST.CDS.3408, Aeromonas_bestiarum_S9_bc9__testmultiplegenomes.RAST.CDS.2011, Aeromonas_bestiarum_S9_bc9__testmultiplegenomes.RAST.CDS.855, Aeromonas_bestiarum_S9_bc9__testmultiplegenomes.RAST.CDS.426, Aeromonas_bestiarum_S9_bc9__testmultiplegenomes.RAST.CDS.2241, Aeromonas_bestiarum_S9_bc9__testmultiplegenomes.RAST.CDS.181, Aeromonas_bestiarum_S9_bc9__testmultiplegenomes.RAST.CDS.1233

Subsystem: Glycolysis/gluconeogenesis